γ-glutamyl cycle

Organism: Cicer arietinum ICC4958
Source: Carietinum_icc4958Cyc enzyme list, placed on PMN pathways by enzyme name (computationally predicted pathway/genome database)

Reactions in order:
1. L-cysteinylglycine + H2O => L-cysteine + glycine (EC 3.4.13.18; RXN-6622)
   no enzyme is linked to this step in the database
   follows step 5
2. 5-oxo-L-proline + 2 H2O + ATP => H+ + L-glutamate + phosphate + ADP (EC 3.5.2.9; 5-OXOPROLINASE-ATP-HYDROLYSING-RXN)
   enzyme: 5-oxoprolinase, encoded by Ca_16539
   follows step 6
[glutathione biosynthesis]
3. L-glutamate + L-cysteine + ATP => γ-L-glutamyl-L-cysteine + ADP + phosphate + H+ (EC 6.3.2.2; GLUTCYSLIG-RXN)
   no enzyme is linked to this step in the database
4. glycine + γ-L-glutamyl-L-cysteine + ATP => glutathione + ADP + phosphate + H+ (EC 6.3.2.3; GLUTATHIONE-SYN-RXN)
   enzyme: glutathione synthetase, encoded by Ca_07642, Ca_07643, Ca_28633
5. glutathione + a proteinogenic amino acid => an α-(γ-L-glutamyl)-L-amino acid + L-cysteinylglycine (EC 2.3.2.2; RXN-6601)
   enzyme: gamma-glutamyltranspeptidase, encoded by Ca_13852, Ca_03926, Ca_11959
6. an α-(γ-L-glutamyl)-L-amino acid => an L-amino acid + 5-oxo-L-proline (EC 4.3.2.9; GAMMA-GLUTAMYLCYCLOTRANSFERASE-RXN)
   no enzyme is linked to this step in the database

Genes (7): Ca_16539, Ca_07642, Ca_07643, Ca_28633, Ca_13852, Ca_03926, Ca_11959

Identifier: PWY-4041
Synonyms: glutathione metabolism
Pathway class: Reductant Biosynthesis
Sub-pathways: glutathione biosynthesis
Evidence in the reference record: computational

Summary (from the reference record of this pathway):
General background: The γ-glutamyl cycle has long been regarded as a glutathione-dependent amino acid transport system across membranes into cells such as L-cysteine, L-methionine, and L-glutamine [PMID 5274454]. Others have considered the cycle as a producer of extracellular signals, i.e. gamma-glutamyl amino acids, that are converted, for example to 5-oxoproline, which activates uptake and/or metabolism of amino acids [PMID 2575355]. In either case it has been demonstrated that the γ-glutamyl cycle links the intracellular glutathione biosynthesis and the consumption of glutathione, which represents the major thiol and reductant in eukaryotic organisms. About the pathway: The first step in the cycle comprises the formation of γ-glutamyl amino acids by cleaving the γ-peptide bond between glutamate and cysteine. The enzyme(s), i.e. γ-glutamyltransferase (GGT - syn. γ-glutamyl transpeptidase, EC 2.3.2.2) has been identified and partially characterized in Arabidopsis thaliana. It has been shown that the two identified genes encoding GGT are differentially expressed indicating variant functions in special tissues [PMID 17316175]. The following steps catalyzed by γ-glutamylcyclotransferase and 5-oxoprolinase producing 5-oxoproline and L-glutamate, respectively. Those enzymes have not yet been characterized in Arabidopsis, but have been shown to be present in plants [PMID 9601076] [PMID 7445678] [PMID 16660609] [PMID 11302195]. The final steps to close the cycle are carried out by glutamate-cysteine ligase and glutathione-synthase. The formation of the amide linkage between cycsteine and glutamate is catalyzed by the glutamate-cysteine ligase; the reaction has been regarded as rate-limiting step in the formation of glutathione and was characterized in Arabidopsis thaliana [PMID 1112810] [PMID 7937837]. Glutathione synthetase is a physiological dimer and catalyzes the ATP-dependent conversion of L-γ-glutamylcysteine to glutathione. The enzyme has been found and characterized in Arabidopsis confirming its molecular function by recombinant expressed protein and functional complementation of glutathione synthase deficient heterologous organisms [PMID 8612643] [PMID 8914526] [PMID 15302873].
